A KEGG organism pathway
Organism: Rhodococcus ruber (Prokaryotes > Bacteria > Actinomycetota > Rhodococcus)
Derived from the reference map by orthology, which does not show that the pathway is active here.

Interactions and regulation (reference wiring, genes placed by orthology):
  Key: -> activation, -| inhibition, => induced expression, =| repressed expression, --- binding, -+- dissociation, ..> indirect effect, -/- lost interaction, ... state change.
  CS378_25210 [MMAB] -> Cob(II)alamin (binding/association)
  Cobamide coenzyme -> mutA/CS378_03225 [MUT]
  Cobamide coenzyme --- CS378_03230 [MMAA]
  CS378_03230 [MMAA] --- mutA/CS378_03225 [MUT]

Genes:
  CS378_25210: ATP:cob(I)alamin adenosyltransferase [K00798; EC 2.5.1.17]
  CS378_03230: methylmalonyl Co-A mutase-associated GTPase MeaB [K07588; EC 3.6.5.-]
  mutA (CS378_03220): methylmalonyl-CoA mutase small subunit [K01847; EC 5.4.99.2]
  CS378_03225: methylmalonyl-CoA mutase [K01847; EC 5.4.99.2]
  metH (CS378_03425): methionine synthase [K00548; EC 2.1.1.13]

The pathway described above: Cobalamin transport and metabolism - Rhodococcus ruber
KEGG pathway rrz04980
Class: Organismal Systems > Digestive system
